Biosynthesis of various antibiotics - Pseudomonas protegens Pf-5
KEGG pathway pfl00998
Organism: Pseudomonas protegens Pf-5 (Prokaryotes > Bacteria > other Gammaproteobacteria > Pseudomonas)
Projected from a reference pathway through KEGG orthologs, so not all of it need apply to this organism.
Class: Metabolism > Biosynthesis of other secondary metabolites

Reactions
- Anthraniloyl-CoA => 2-Methylquinolin-4-ol. Anthraniloyl-CoA + 2 Malonyl-CoA <=> 2-Methylquinolin-4-ol + 3 CO2 + 3 CoA (R12049, EC 2.3.1.-). Catalysed by acyl carrier protein: PFL_0477, PFL_0478, acpP (PFL_1797).
- Phosphoenolpyruvate <=> 3-Phosphonopyruvate (R00661, EC 5.4.2.9). Catalysed by phosphoenolpyruvate phosphomutase: aepX (PFL_2141).

Compounds on the reference map, across all species
ATP; Pyruvate; Acetyl-CoA; L-Glutamate; 2-Oxoglutarate; Oxaloacetate; L-Aspartate; FMN; L-Arginine; L-Serine; Phosphoenolpyruvate; L-Ornithine; L-Tyrosine; Malonyl-CoA; D-Fructose 6-phosphate; Nitrite; D-Glucose 6-phosphate; Anthranilate; Isopentenyl diphosphate; 3-Phospho-D-glycerate; Chorismate; Prephenate; D-Erythrose 4-phosphate; Geranylgeranyl diphosphate; L-Aspartate 4-semialdehyde; trans,trans-Farnesyl diphosphate; O-Acetyl-L-serine; O-Phospho-L-serine; 3-(4-Hydroxyphenyl)pyruvate; Puromycin; Pentalenene; Anthraniloyl-CoA; 3-Phosphonopyruvate; Phosphonoacetaldehyde; L-2,3-Diaminopropanoate; N(omega)-Hydroxyarginine; 2-Hydroxyethylphosphonate; (S)-2-Hydroxypropylphosphonate; Fosfomycin; 3'-Keto-3'-deoxy-ATP; 3'-Keto-3'-deoxy-AMP; 3'-Amino-3'-deoxy-AMP; N6,N6,O-Tridemethylpuromycin-5'-phosphate; N-Acetyl-N6,N6,O-tridemethylpuromycin-5'-phosphate; N-Acetyl-N6,O-didemethylpuromycin-5'-phosphate; N-Acetyl-O-demethylpuromycin-5'-phosphate; N-Acetyl-O-demethylpuromycin; N-Acetylpuromycin; Hydroxyurea; Cycloserine; Fumagillin; Aurachin D; 3-Amino-4-hydroxybenzoate; Kanosamine; Kanosamine 6-phosphate; Terpentetriene; Terpentedienyl diphosphate; Pentalen-13-al; Pentalenolactone F; Pentalenolactone D; 1-Deoxy-11-oxopentalenate; Neopentalenolactone D; 1-Deoxy-11beta-hydroxypentalenate; 1-Deoxypentalenate; Pentalenate; Pentalenolactone; O-Ureido-L-serine; O-Ureido-D-serine; 3-Dehydro-D-glucose 6-phosphate; L-Dihydroanticapsin; L-Anticapsin; Bacilysin; 3-[(4R)-4-Hydroxycyclohexa-1,5-dien-1-yl]-2-oxopropanoate; N3-Fumaroyl-L-2,3-diaminopropanoate; Dapdiamide A; Dapdiamide B; Dapdiamide C; 3-{[(2E)-4-Amino-4-oxobut-2-enoyl]amino}-L-alanine; 3-[(1E,4R)-4-Hydroxycyclohex-2-en-1-ylidene]-2-oxopropanoate; (3E)-3-[(1R,5R,6S)-5-Hydroxy-7-oxabicyclo[4.1.0]heptan-2-ylidene]-2-oxopropanoate; 3-[(1R,2S,5R,6S)-5-Hydroxy-7-oxabicyclo[4.1.0]heptan-2-yl]-2-oxopropanoate; Terpentecin; Aurachin B; 4-Hydroxy-2-methyl-3-oxo-4-[(2E,6E)-farnesyl]-3,4-dihydroquinoline 1-oxide; Aurachin C; N-[(2S)-2-Amino-2-carboxyethyl]-L-glutamate; 8-Amino-8-demethylriboflavin; Roseoflavin; 8-Demethyl-8-(methylamino)riboflavin; 8-Demethyl-8-formylriboflavin 5'-phosphate; 8-Carboxy-8-demethylriboflavin 5'-phosphate; 8-Amino-8-demethylriboflavin 5'-phosphate; 2-Methylquinolin-4-ol; Aurachin B epoxide; Aurachin A; Cytidine 5'-{[hydroxy(2-hydroxyethyl)phosphonoyl]phosphate}; Cytidine 5'-({hydroxy[(S)-2-hydroxypropyl]phosphonoyl}phosphate); (2S)-2-Nitrobutanedioate; Cremeomycin; 3-Amino-2-hydroxy-4-methoxybenzoate; 3-Amino-2,4-dihydroxybenzoate; (+)-exo-beta-Bergamotene; Fumagillol; 5-Dehydrofumagillol; 5-Dehydro-6-demethoxyfumagillol; 5-Dehydro-6-demethoxy-6-hydroxyfumagillol; Prefumagillin; Dodecapentaenoyl-[acyl-carrier protein]

Drugs
- Puromycin (USAN)

Related pathways
- Glycolysis / Gluconeogenesis; Citrate cycle (TCA cycle); Pentose phosphate pathway; Arginine biosynthesis; Alanine, aspartate and glutamate metabolism; Glycine, serine and threonine metabolism; Phenylalanine, tyrosine and tryptophan biosynthesis; Phosphonate and phosphinate metabolism; Terpenoid backbone biosynthesis
